Inositol phosphate metabolism in unclassified Christensenellaceae-Catabacteriaceae (metagenomic species pangenome msp_1667)
Subsystem of Gut microbiome atlas model msp_1667, a genome-scale metabolic model of unclassified Christensenellaceae-Catabacteriaceae (metagenomic species pangenome msp_1667). It holds 3 reactions.
The model file names no subsystems; reactions are grouped by the subsystem or pathway that their identifiers have in BiGG, VMH, KEGG or MetaCyc, so a group may be only a fragment of its pathway.

- H2O + Inositol 1-phosphate → Phosphate + H+ + L-Inositol in the cytosol. myo-Inositol 1-phosphate phosphahydrolase (EC 3.1.3.25), no gene assigned.
- H2O + Inositol 4-phosphate → Phosphate + H+ + L-Inositol in the cytosol. myo-Inositol 4-phosphate phosphahydrolase (EC 3.1.3.25), no gene assigned.
- 2-Inosose → H2O + DKDI in the cytosol. 2,4,6/3,5-Pentahydroxycyclohexanone hydro-lyase (EC 4.2.1.44), no gene assigned.